A KEGG organism pathway
Organism: Sandaracinus amylolyticus (Prokaryotes > Bacteria > Myxococcota > Sandaracinus)
The steps and any description are KEGG's general ones. This genome's genes are matched to them by orthology.

[Interactions and regulation (reference wiring, genes placed by orthology)]
* DB32_001902 [cheA] group (DB32_001902 [cheA], DB32_003137 [cheA], DB32_004454 [cheA], DB32_004503 [cheA], DB32_005718 [cheA]) activates DB32_003949 [cheY] group (DB32_003949 [cheY], DB32_004502 [cheY], DB32_005711 [cheY], DB32_005719 [cheY], DB32_008028 [cheY]) and DB32_001901 [cheB] group (DB32_001901 [cheB], DB32_003138 [cheB], DB32_004453 [cheB], DB32_004508 [cheB], DB32_005713 [cheB]) by phosphorylation.

[Genes]
* DB32_001902: Signal transduction histidine kinase CheA [K03407; EC 2.7.13.3]
* DB32_003137: Signal transduction histidine kinase CheA [K03407; EC 2.7.13.3]
* DB32_004454: Signal transduction histidine kinase CheA [K03407; EC 2.7.13.3]
* DB32_004503: Signal transduction histidine kinase CheA [K03407; EC 2.7.13.3]
* DB32_005718: Signal transduction histidine kinase CheA [K03407; EC 2.7.13.3]
* DB32_001906: hypothetical protein [K03408]
* DB32_003133: hypothetical protein [K03408]
* DB32_003135: Positive regulator of CheA protein activity [K03408]
* DB32_004456: Positive regulator of CheA protein activity [K03408]
* DB32_004504: Positive regulator of CheA protein activity [K03408]
* DB32_005716: Positive regulator of CheA protein activity [K03408]
* DB32_005717: Positive regulator of CheA protein activity [K03408]
* DB32_003949: Chemotaxis protein methyltransferase CheR [K03413]
* DB32_004502: Chemotaxis regulator [K03413]
* DB32_005711: Chemotaxis regulator [K03413]
* DB32_005719: Chemotaxis regulator [K03413]
* DB32_008028: Hypothetical protein [K03413]
* DB32_001901: Chemotaxis response regulator protein-glutamate methylesterase CheB [K03412; EC 3.1.1.61, 3.5.1.44]
* DB32_003138: Chemotaxis response regulator protein-glutamate methylesterase CheB [K03412; EC 3.1.1.61, 3.5.1.44]
* DB32_004453: Chemotaxis response regulator protein-glutamate methylesterase CheB [K03412; EC 3.1.1.61, 3.5.1.44]
* DB32_004508: Chemotaxis response regulator protein-glutamate methylesterase CheB [K03412; EC 3.1.1.61, 3.5.1.44]
* DB32_005713: Chemotaxis response regulator protein-glutamate methylesterase CheB [K03412; EC 3.1.1.61, 3.5.1.44]
* DB32_001900: Chemotaxis protein methyltransferase CheR [K00575; EC 2.1.1.80]
* DB32_004452: Chemotaxis protein methyltransferase CheR [K00575; EC 2.1.1.80]
* DB32_004507: Chemotaxis protein methyltransferase CheR [K00575; EC 2.1.1.80]
* DB32_005714: Chemotaxis protein methyltransferase CheR [K00575; EC 2.1.1.80]

Name of this pathway: Bacterial chemotaxis - Sandaracinus amylolyticus
KEGG pathway samy02030
Class: Cellular Processes > Cell motility
